A KEGG organism pathway
Organism: Osmia lignaria (orchard mason bee) (Eukaryotes > Animals > Insects > Hymenoptera)
Genes are placed on KEGG's reference pathway by orthology. The organism may not use every step.

## Reaction sequence 1
Step 1: D-Mannose => D-Mannose 6-phosphate. ATP + D-Mannose <=> ADP + D-Mannose 6-phosphate (R01326, EC 2.7.1.1). Catalysed by hexokinase: 117603672.
Step 2: D-Mannose 6-phosphate <=> D-Mannose 1-phosphate (R01818, EC 5.4.2.8). Catalysed by phosphomannomutase: 117604908.
Step 3: D-Mannose 1-phosphate => GDP-mannose. GTP + D-Mannose 1-phosphate <=> Diphosphate + GDP-mannose (R00885, EC 2.7.7.13). Catalysed by mannose-1-phosphate guanylyltransferase: 117609469, 117610170.

## Reaction sequence 2
Step 1: GDP-mannose => GDP-4-dehydro-6-deoxy-D-mannose. GDP-mannose <=> GDP-4-dehydro-6-deoxy-D-mannose + H2O (R00888, EC 4.2.1.47). Catalysed by GDPmannose 4,6-dehydratase: 117600974.
Step 2: GDP-4-dehydro-6-deoxy-D-mannose => GDP-L-fucose. GDP-L-fucose + NADP+ <=> GDP-4-dehydro-6-deoxy-D-mannose + NADPH + H+ (R05692, EC 1.1.1.271). Catalysed by GDP-L-fucose synthase: 117609085.

## Further reactions
* D-Fructose 6-phosphate <=> D-Mannose 6-phosphate. D-Mannose 6-phosphate <=> D-Fructose 6-phosphate (R00772, EC 5.3.1.8). Catalysed by mannose-6-phosphate isomerase: 117608533.
* D-Fructose => D-Fructose 6-phosphate. ATP + D-Fructose <=> ADP + D-Fructose 6-phosphate (R00760, EC 2.7.1.1). Catalysed by hexokinase: 117603672.
* D-Fructose 6-phosphate => D-Fructose 1,6-bisphosphate. ATP + D-Fructose 6-phosphate <=> ADP + D-Fructose 1,6-bisphosphate (R00756, EC 2.7.1.11). Catalysed by 6-phosphofructokinase 1: 117606857.
* D-Fructose 1,6-bisphosphate => D-Fructose 6-phosphate. D-Fructose 1,6-bisphosphate + H2O <=> D-Fructose 6-phosphate + Orthophosphate (R00762, EC 3.1.3.11). Catalysed by fructose-1,6-bisphosphatase I: 117609475.
* D-Fructose 1,6-bisphosphate <=> D-Glyceraldehyde 3-phosphate. D-Fructose 1,6-bisphosphate <=> Glycerone phosphate + D-Glyceraldehyde 3-phosphate (R01068, EC 4.1.2.13). Catalysed by fructose-bisphosphate aldolase, class I: 117605969, 117606037.
* D-Glyceraldehyde 3-phosphate <=> Glycerone phosphate (R01015, EC 5.3.1.1). Catalysed by triosephosphate isomerase (TIM): 117607324.
* beta-D-Fructose 2,6-bisphosphate => D-Fructose 6-phosphate. beta-D-Fructose 2,6-bisphosphate + H2O <=> D-Fructose 6-phosphate + Orthophosphate (R00763, EC 3.1.3.46). Catalysed by 6-phosphofructo-2-kinase / fructose-2,6-biphosphatase 3: 117603588; 6-phosphofructo-2-kinase / fructose-2,6-biphosphatase 2: 117610272.
* D-Fructose => D-Fructose 1-phosphate. ATP + D-Fructose <=> ADP + D-Fructose 1-phosphate (R00866, EC 2.7.1.3). Catalysed by ketohexokinase: 117602043.
* D-Fructose 1-phosphate <=> Glycerone phosphate + D-Glyceraldehyde (R02568, EC 4.1.2.13). Catalysed by fructose-bisphosphate aldolase, class I: 117605969, 117606037.
* D-Glyceraldehyde => D-Glyceraldehyde 3-phosphate. ATP + D-Glyceraldehyde <=> ADP + D-Glyceraldehyde 3-phosphate (R01059, EC 2.7.1.28). Catalysed by triose/dihydroxyacetone kinase / FAD-AMP lyase (cyclizing): 117611259.
* beta-D-Fructose 2,6-bisphosphate => beta-D-Fructose 6-phosphate. beta-D-Fructose 2,6-bisphosphate + H2O <=> beta-D-Fructose 6-phosphate + Orthophosphate (R02731, EC 3.1.3.46). Catalysed by 6-phosphofructo-2-kinase / fructose-2,6-biphosphatase 3: 117603588.
* D-Sorbitol <=> D-Fructose. D-Sorbitol + NAD+ <=> D-Fructose + NADH + H+ (R00875, EC 1.1.1.14). Catalysed by L-iditol 2-dehydrogenase: 117609724.
* D-Sorbitol <=> alpha-D-Glucose. D-Sorbitol + NADP+ <=> alpha-D-Glucose + NADPH + H+ (R01787, EC 1.1.1.21). Catalysed by aldehyde reductase: 117603855, 117603856, 117603857.
* L-Fuconate => 2-Dehydro-3-deoxy-L-fuconate. L-Fuconate <=> 2-Dehydro-3-deoxy-L-fuconate + H2O (R03688, EC 4.2.1.68). Catalysed by L-fuconate dehydratase: 117606791.

This pathway is Fructose and mannose metabolism - Osmia lignaria (orchard mason bee).
KEGG pathway olg00051
Class: Metabolism > Carbohydrate metabolism

## Modules complete in this genome
* GDP-L-Fuc biosynthesis, GDP-Man => GDP-L-Fuc (M01016)
* GDP-Man biosynthesis, Man => GDP-Man (M01015)
* GDP-Man biosynthesis, Fru-6P => GDP-Man (M01000)
